Pathway: ubiquinone biosynthetic pathway
Species: Chlorocebus sabaeus
Database: Rat Genome Database Pathway Ontology annotations
Description: Those metabolic reactions involved in the biosynthesis of ubiquinone, also known as coenzyme Q. Ubiquinone is a member of the mitochondrial respiratory chain and plays important roles in cellular metabolism.
Identifier: PW:0000142
Parent terms: is a metabolic pathway of cofactors, vitamins, nutrients
Evidence codes: ISO sequence orthology

Genes annotated directly: ISO from SMPDB (5):
COQ3, COQ2, COQ7, COQ6, COQ5
